IMP biosynthesis via de novo pathway in Balaeniceps rex

Class: Purine metabolism. Proteins placed by automatic annotation (unreviewed entries).

Sub-pathway: 5-amino-1-(5-phospho-D-ribosyl)imidazole-4-carboxamide from 5-amino-1-(5-phospho-D-ribosyl)imidazole-4-carboxylate
Step 2 of 2: adenylosuccinate lyase (EC 4.3.2.2). Genes: Adsl (BALREX_R05537, A0A7L2UR40)
  (2S)-2-[5-amino-1-(5-phospho-beta-D-ribosyl)imidazole-4-carboxamido]succinate = 5-amino-1-(5-phospho-beta-D-ribosyl)imidazole-4-carboxamide + fumarate [RHEA:23920]
  N(6)-(1,2-dicarboxyethyl)-AMP = fumarate + AMP [RHEA:16853]

Sub-pathway: IMP from 5-formamido-1-(5-phospho-D-ribosyl)imidazole-4-carboxamide
Step 1 of 1: IMP cyclohydrolase (EC 3.5.4.10); phosphoribosylaminoimidazolecarboxamide formyltransferase (EC 2.1.2.3). Genes: Atic (BALREX_R05741, A0A7L2U6B8)
  IMP + H2O = 5-formamido-1-(5-phospho-D-ribosyl)imidazole-4-carboxamide [RHEA:18445]
  (6R)-10-formyltetrahydrofolate + 5-amino-1-(5-phospho-beta-D-ribosyl)imidazole-4-carboxamide = 5-formamido-1-(5-phospho-D-ribosyl)imidazole-4-carboxamide + (6S)-5,6,7,8-tetrahydrofolate [RHEA:22192]
  10-formyldihydrofolate + 5-amino-1-(5-phospho-beta-D-ribosyl)imidazole-4-carboxamide = 5-formamido-1-(5-phospho-D-ribosyl)imidazole-4-carboxamide + 7,8-dihydrofolate [RHEA:59144]

Not placed at a step:
Other members. Genes: Airc (BALREX_R11599, A0A7L2UTE4)
